A KEGG organism pathway
Organism: Galleria mellonella (greater wax moth) (Eukaryotes > Animals > Insects > Lepidoptera)
Genes are placed on KEGG's reference pathway by orthology. The organism may not use every step.
Only part of this genome's gene assignments is listed here.

Reaction sequence 1
Step 1: Propanoyl-CoA <=> Propenoyl-CoA. Electron-transferring flavoprotein + Propanoyl-CoA <=> Reduced electron-transferring flavoprotein + Propenoyl-CoA (R04432, EC 1.3.8.1). Catalysed by butyryl-CoA dehydrogenase: Arc42 (113515048). Alternatively: Propanoyl-CoA + Oxygen <=> Propenoyl-CoA + Hydrogen peroxide (R12356, EC 1.3.3.6). Catalysed by acyl-CoA oxidase: 113518130, 113518438, 113518439.
Step 2: Propenoyl-CoA <=> 3-Hydroxypropionyl-CoA. 3-Hydroxypropionyl-CoA <=> Propenoyl-CoA + H2O (R03045, EC 4.2.1.17). Catalysed by enoyl-CoA hydratase: Echs1 (113517980); enoyl-CoA hydratase / long-chain 3-hydroxyacyl-CoA dehydrogenase: Mtpalpha (113516862).
Step 3: 3-Hydroxypropionyl-CoA <=> 3-Hydroxypropanoate. 3-Hydroxypropanoate + CoA <=> 3-Hydroxypropionyl-CoA + H2O (R03158, EC 3.1.2.4). Catalysed by 3-hydroxyisobutyryl-CoA hydrolase: Hibch (113517970).
Step 4: 3-Hydroxypropanoate <=> 3-Oxopropanoate. 3-Hydroxypropanoate + NAD+ <=> 3-Oxopropanoate + NADH + H+ (R01608, EC 1.1.1.59). Catalysed by 3-hydroxyisobutyrate/3-hydroxypropionate dehydrogenase: hibadh (113520466).
Step 5: 3-Oxopropanoate => Acetyl-CoA. 3-Oxopropanoate + CoA + NAD+ <=> Acetyl-CoA + CO2 + NADH + H+ (R00705, EC 1.2.1.18, 1.2.1.27). Catalysed by malonate-semialdehyde dehydrogenase (acetylating) / methylmalonate-semialdehyde dehydrogenase: 113512912. Alternatively: 3-Oxopropanoate + CoA + NADP+ <=> Acetyl-CoA + CO2 + NADPH + H+ (R00706, EC 1.2.1.18). Catalysed by malonate-semialdehyde dehydrogenase (acetylating) / methylmalonate-semialdehyde dehydrogenase: 113512912.

Further reactions
  beta-Alanine <=> 3-Oxopropanoate. beta-Alanine + 2-Oxoglutarate <=> 3-Oxopropanoate + L-Glutamate (R00908, EC 2.6.1.19). Catalysed by 4-aminobutyrate aminotransferase / (S)-3-amino-2-methylpropionate transaminase: Gabat (113517603).
  Carnosine => beta-Alanine + L-Histidine. Carnosine + H2O <=> beta-Alanine + L-Histidine (R01166, EC 3.4.13.18). Catalysed by cytosolic nonspecific dipeptidase: Cndp2 (113522953).
  L-Aspartate => beta-Alanine. L-Aspartate <=> beta-Alanine + CO2 (R00489, EC 4.1.1.15). Catalysed by glutamate decarboxylase: Gad1 (113512207).
  5,6-Dihydrouracil <=> Uracil. 5,6-Dihydrouracil + NADP+ <=> Uracil + NADPH + H+ (R00978, EC 1.3.1.2). Catalysed by dihydropyrimidine dehydrogenase (NADP+): su(r) (113512955).
  5,6-Dihydrouracil <=> 3-Ureidopropionate. 5,6-Dihydrouracil + H2O <=> 3-Ureidopropionate (R02269, EC 3.5.2.2). Catalysed by dihydropyrimidinase: CRMP (113519471).
  3-Aminopropanal => beta-Alanine. 3-Aminopropanal + NAD+ + H2O <=> beta-Alanine + NADH + H+ (R00904, EC 1.2.1.3). Catalysed by aldehyde dehydrogenase (NAD+): Aldh (113510344), Aldh-III (113521741); aldehyde dehydrogenase family 7 member A1: Aldh7A1 (113517218).
  4-Aminobutyraldehyde => 4-Aminobutanoate. 4-Aminobutyraldehyde + NAD+ + H2O <=> 4-Aminobutanoate + NADH + H+ (R02549, EC 1.2.1.3). Catalysed by aldehyde dehydrogenase (NAD+): Aldh, Aldh-III; aldehyde dehydrogenase family 7 member A1: Aldh7A1.

This pathway is beta-Alanine metabolism - Galleria mellonella (greater wax moth).
KEGG pathway gmw00410
Class: Metabolism > Metabolism of other amino acids

Modules complete in this genome
  Pyrimidine degradation, uracil => beta-alanine, thymine => 3-aminoisobutanoate (M00046)
  Malonate semialdehyde pathway, propanoyl-CoA => acetyl-CoA (M00013)
